# Circadian entrainment - Muntiacus reevesi (Reeves' muntjac)
KEGG pathway mree04713
Organism: Muntiacus reevesi (Reeves' muntjac) (Eukaryotes > Animals > Mammals > Artiodactyla)
Derived from the reference map by orthology, which does not show that the pathway is active here.
Class: Organismal Systems > Environmental adaptation

Circadian entrainment is a fundamental property by which the period of the internal biological clock is entrained by recurring exogenous signals, such that the organism's endocrine and behavioral rhythms are synchronized to environmental cues. In mammals, a master clock is located in the suprachiasmatic nuclei (SCN) of the hypothalamus and may synchronize circadian oscillators in peripheral tissues. Light signal is the dominant synchronizer for master SCN clock. Downstream from the retina, glutamate and PACAP are released and trigger the activation of signal transduction cascades, including CamKII and nNOS activity, cAMP- and cGMP-dependent protein kinases, and mitogen-activated protein kinase (MAPK). Of non-photic entrainment, important phase shifting capabilities have been found for melatonin, which inhibits light-induced phase shifts through inhibition of adenylate cyclase (AC). Multiple entrainment pathways converge into CREB regulation. In turn, phosphorylated CREB activates clock gene expression.

## Interactions and regulation (reference wiring, genes placed by orthology)
Key: -> activation, -| inhibition, => induced expression, =| repressed expression, --- binding, -+- dissociation, ..> indirect effect, -/- lost interaction, ... state change.
ITPR1/ITPR3 is linked to NOS1 and CALM3 group (CALM3, CALM2, CALML6, CALML4, CALM1, 136145676 [CALM], 136158488 [CALM], 136160686 [CALM]) via Calcium cation
CALM3 group -> CAMK2D group (CAMK2D, CAMK2A, CAMK2G, CAMK2B)
CAMK2D group -> NOS1 (phosphorylation)
CAMK2D group -> MAPK1/MAPK3 (indirect effect)
NOS1 is linked to MAPK1/MAPK3 and RASD1 via Nitric oxide
NOS1 --- 136176466 [NOS1AP]
136176466 [NOS1AP] --- RASD1
RASD1 -> GNAI3 group (GNAI3, GNAI2, GNAI1, GNAO1, GNB1, GNB2, GNB3, GNB4, GNB5, GNG2, GNG3, GNG4, GNG5, GNG7, GNG8, GNG10, GNG11, GNG12, GNG14, GNG13, GNGT1, GNGT2)
GNAI3 group -> MAPK1/MAPK3 (indirect effect)
MAPK1/MAPK3 -> RPS6KA5 (phosphorylation)
RPS6KA5 -> CREB1 (phosphorylation)
CREB1 => PER1/PER2/PER3; FOS
RYR1/RYR2/RYR3 is linked to NOS1 and CALM3 group via Calcium cation
L-Glutamate is linked to GRIA1 group (GRIA1, GRIA2, GRIA3, GRIA4) and GRIN1 group (GRIN1, GRIN2A, GRIN2B, GRIN2C, GRIN2D) (relation type not given)
GRIN1 group is linked to NOS1 and CALM3 group via Calcium cation
GRIN1 group -> CACNA1G/CACNA1H/CACNA1I (indirect effect)
CACNA1G/CACNA1H/CACNA1I is linked to NOS1 and CALM3 group via Calcium cation
GRIA1 group -> GRIN1 group (indirect effect)
GRIN1 group -> CACNA1C/CACNA1D (indirect effect)
CACNA1C/CACNA1D is linked to CALM3 group and NOS1 via Calcium cation
NOS1 is linked to GUCY1A1 group (GUCY1A1, GUCY1A2, GUCY1B1, 136144118 [GUCY1B]) via Nitric oxide
GUCY1A1 group is linked to PRKG1/PRKG2 via 3',5'-Cyclic GMP
PRKG1/PRKG2 -> CREB1 (indirect effect)
ADCYAP1 -> ADCYAP1R1
ADCYAP1R1 -> GNAS group (GNAS, GNB1, GNB2, GNB3, GNB4, GNB5, GNG2, GNG3, GNG4, GNG5, GNG7, GNG8, GNG10, GNG11, GNG12, GNG14, GNG13, GNGT1, GNGT2, 136159457 [GNAS])
GNAS group -> ADCY1 group (ADCY1, ADCY2, ADCY3, ADCY4, ADCY5, ADCY6, ADCY7, ADCY8, ADCY9)
ADCY1 group is linked to PRKACB/PRKACA via 3',5'-Cyclic AMP
PRKACB/PRKACA -> CREB1 (phosphorylation)
PRKACB/PRKACA -> RPS6KA5 (indirect effect)
ADCYAP1R1 -> GNAS/136159457 [GNAS]
GNAS/136159457 [GNAS] -> ADCY1 group
GNAS/136159457 [GNAS] -+- GNB1 group (GNB1, GNB2, GNB3, GNB4, GNB5, GNG2, GNG3, GNG4, GNG5, GNG7, GNG8, GNG10, GNG11, GNG12, GNG14, GNG13, GNGT1, GNGT2)
GNB1 group -> MAPK1/MAPK3 (indirect effect)
RASD1 -| GNB1 group; PRKACB/PRKACA (indirect effect)
Melatonin is linked to MTNR1B and MTNR1A (relation type not given)
MTNR1B -> GNAI2 group (GNAI3, GNAI2, GNAI1, GNB1, GNB2, GNB3, GNB4, GNB5, GNG2, GNG3, GNG4, GNG5, GNG7, GNG8, GNG10, GNG11, GNG12, GNG14, GNG13, GNGT1, GNGT2); GNB2 group (GNB1, GNB2, GNB3, GNB4, GNB5, GNG2, GNG3, GNG4, GNG5, GNG7, GNG8, GNG10, GNG11, GNG12, GNG14, GNG13, GNGT1, GNGT2, 136148660 [GNAQ])
GNAI2 group -| ADCY1 group
GNB2 group -> PLCB1 group (PLCB1, PLCB4, PLCB3, PLCB2)
PLCB1 group is linked to PRKCA/PRKCB/PRKCG via Diacylglycerol
MTNR1A -> GNAI2 group
GNAI2 group -> KCNJ3 group (KCNJ3, KCNJ6, KCNJ9, KCNJ5)

## Genes
136145676: calmodulin-1-like [K02183]
136158488: calmodulin-like [K02183]
136160686: calmodulin-1-like [K02183]
CALM3 (136161478): (RefSeq) calmodulin-3 [K02183]
CALM2 (136164408): (RefSeq) calmodulin-2 isoform X1 [K02183]
CALML6 (136169377): (RefSeq) LOW QUALITY PROTEIN: calmodulin-like protein 6 [K02183]
CALML4 (136171819): (RefSeq) calmodulin-like protein 4 [K02183]
CALM1 (136172483): (RefSeq) calmodulin-1 isoform X1 [K02183]
PER2 (136155442): period circadian protein 2 [K02633]
PRKCA (136150080): classical protein kinase C alpha type [K02677; EC 2.7.11.13]
MTNR1A (136176873): melatonin receptor type 1A [K04285]
MTNR1B (136169531): melatonin receptor type 1B [K04286]
PRKACB (136149744): protein kinase A [K04345; EC 2.7.11.11]
PRKACA (136155647): protein kinase A [K04345; EC 2.7.11.11]
GNG12 (136150389): (RefSeq) guanine nucleotide-binding protein G(I)/G(S)/G(O) subunit gamma-12 [K04347]
GNG14 (136155693): (RefSeq) putative guanine nucleotide-binding protein G(I)/G(S)/G(O) subunit gamma-14 isoform X1 [K04347]
MAPK1 (136145840): (RefSeq) mitogen-activated protein kinase 1 isoform X1 [K04371; EC 2.7.11.24]
MAPK3 (136160648): (RefSeq) mitogen-activated protein kinase 3 [K04371; EC 2.7.11.24]
FOS (136172015): proto-oncogene protein c-fos [K04379]
RPS6KA5 (136171885): ribosomal protein S6 kinase alpha-5 [K04445; EC 2.7.11.1]
CAMK2D (136147825): calcium/calmodulin-dependent protein kinase (CaM kinase) II [K04515; EC 2.7.11.17]
CAMK2A (136156276): calcium/calmodulin-dependent protein kinase (CaM kinase) II [K04515; EC 2.7.11.17]
CAMK2G (136159879): calcium/calmodulin-dependent protein kinase (CaM kinase) II [K04515; EC 2.7.11.17]
CAMK2B (136170272): calcium/calmodulin-dependent protein kinase (CaM kinase) II [K04515; EC 2.7.11.17]
GNAO1 (136160996): (RefSeq) guanine nucleotide-binding protein G(o) subunit alpha isoform X1 [K04534]
GNB1 (136168455): (RefSeq) guanine nucleotide-binding protein G(I)/G(S)/G(T) subunit beta-1 [K04536]
GNB2 (136160803): (RefSeq) guanine nucleotide-binding protein G(I)/G(S)/G(T) subunit beta-2 [K04537]
GNB4 (136173274): (RefSeq) guanine nucleotide-binding protein subunit beta-4 [K04538]
GNB5 (136171633): (RefSeq) guanine nucleotide-binding protein subunit beta-5 isoform X1 [K04539]
GNG3 (136169641): guanine nucleotide-binding protein G(I)/G(S)/G(O) subunit gamma-3 [K04540]
GNG4 (136159735): guanine nucleotide-binding protein G(I)/G(S)/G(O) subunit gamma-4 [K04541]
GNG5 (136149684): (RefSeq) guanine nucleotide-binding protein G(I)/G(S)/G(O) subunit gamma-5 [K04542]
GNG7 (136155895): (RefSeq) guanine nucleotide-binding protein G(I)/G(S)/G(O) subunit gamma-7 [K04543]
GNG8 (136158834): guanine nucleotide-binding protein G(I)/G(S)/G(O) subunit gamma-8 [K04544]
GNG10 (136176285): guanine nucleotide-binding protein G(I)/G(S)/G(O) subunit gamma-10 [K04545]
GNG11 (136171054): guanine nucleotide-binding protein G(I)/G(S)/G(O) subunit gamma-11 [K04546]
GNG13 (136158427): guanine nucleotide-binding protein G(I)/G(S)/G(O) subunit gamma-13 [K04547]
GNGT1 (136170807): guanine nucleotide-binding protein G(T) subunit gamma-T1 [K04548]
GNGT2 (136149421): guanine nucleotide-binding protein G(I)/G(S)/G(O) subunit gamma-T2 [K04549]
ADCYAP1R1 (136170732): pituitary adenylate cyclase-activating polypeptide type I receptor [K04587]
GNAI3 (136147969): (RefSeq) guanine nucleotide-binding protein G(i) subunit alpha-3 [K04630]
GNAI2 (136166807): (RefSeq) guanine nucleotide-binding protein G(i) subunit alpha-2 [K04630]
GNAI1 (136171075): (RefSeq) guanine nucleotide-binding protein G(i) subunit alpha-1 [K04630]
GNAS (136159455): (RefSeq) guanine nucleotide-binding protein G(s) subunit alpha isoforms XLas isoform X1 [K04632]
136159457: neuroendocrine secretory protein 55 [K04632]
136148660: guanine nucleotide-binding protein G(q) subunit alpha [K04634]
CACNA1C (136173493): voltage-dependent calcium channel L type alpha-1C [K04850]
CACNA1D (136166740): voltage-dependent calcium channel L type alpha-1D [K04851]
CACNA1G (136150272): voltage-dependent calcium channel T type alpha-1G [K04854]
CACNA1H (136160396): voltage-dependent calcium channel T type alpha-1H [K04855]
CACNA1I (136160346): voltage-dependent calcium channel T type alpha-1I [K04856]
ITPR1 (136166665): inositol 1,4,5-triphosphate receptor type 1 [K04958]
ITPR3 (136151886): inositol 1,4,5-triphosphate receptor type 3 [K04960]
RYR1 (136161303): (RefSeq) ryanodine receptor 1 isoform X1 [K04961]
RYR2 (136159722): ryanodine receptor 2 [K04962]
RYR3 (136172605): ryanodine receptor 3 [K04963]
KCNJ3 (136163435): potassium inwardly-rectifying channel subfamily J member 3 [K04997]
KCNJ5 (136169265): potassium inwardly-rectifying channel subfamily J member 5 [K04999]
KCNJ6 (136173603): potassium inwardly-rectifying channel subfamily J member 6 [K05000]
KCNJ9 (136161035): potassium inwardly-rectifying channel subfamily J member 9 [K05002]
GRIA1 (136156304): glutamate receptor 1 [K05197]
GRIA2 (136145608): glutamate receptor 2 [K05198]
GRIA3 (136153341): glutamate receptor 3 [K05199]
GRIA4 (136174161): glutamate receptor 4 [K05200]
GRIN1 (136162617): glutamate receptor ionotropic, NMDA 1 [K05208]
GRIN2A (136158471): glutamate receptor ionotropic, NMDA 2A [K05209]
GRIN2B (136159674): glutamate receptor ionotropic, NMDA 2B [K05210]
GRIN2C (136149385): glutamate receptor ionotropic, NMDA 2C [K05211]
GRIN2D (136158856): glutamate receptor ionotropic, NMDA 2D [K05212]
ADCYAP1 (136167876): pituitary adenylate cyclase-activating polypeptide [K05262]
PLCB1 (136159066): phosphatidylinositol phospholipase C, beta [K05858; EC 3.1.4.11]
PLCB4 (136159067): phosphatidylinositol phospholipase C, beta [K05858; EC 3.1.4.11]
PLCB3 (136169686): phosphatidylinositol phospholipase C, beta [K05858; EC 3.1.4.11]
PLCB2 (136171707): phosphatidylinositol phospholipase C, beta [K05858; EC 3.1.4.11]
CREB1 (136164963): cyclic AMP-responsive element-binding protein 1 [K05870]
PRKG1 (136159947): cGMP-dependent protein kinase 1 [K07376; EC 2.7.11.12]
GNB3 (136160084): (RefSeq) guanine nucleotide-binding protein G(I)/G(S)/G(T) subunit beta-3 [K07825]
GNG2 (136171916): (RefSeq) guanine nucleotide-binding protein G(I)/G(S)/G(O) subunit gamma-2 [K07826]
RASD1 (136149299): RAS, dexamethasone-induced Ras-related protein 1 [K07843]
ADCY1 (136170758): adenylate cyclase 1 [K08041; EC 4.6.1.1]
ADCY2 (136146346): adenylate cyclase 2 [K08042; EC 4.6.1.1]
ADCY3 (136163880): adenylate cyclase 3 [K08043; EC 4.6.1.1]
ADCY4 (136171924): adenylate cyclase 4 [K08044; EC 4.6.1.1]
ADCY5 (136173235): adenylate cyclase 5 [K08045; EC 4.6.1.1]
ADCY6 (136167174): adenylate cyclase 6 [K08046; EC 4.6.1.1]
ADCY7 (136160968): adenylate cyclase 7 [K08047; EC 4.6.1.1]
ADCY8 (136144946): adenylate cyclase 8 [K08048; EC 4.6.1.1]
ADCY9 (136160490): adenylate cyclase 9 [K08049; EC 4.6.1.1]
GUCY1A1 (136145633): guanylate cyclase soluble subunit alpha [K12318; EC 4.6.1.2]
GUCY1A2 (136174980): guanylate cyclase soluble subunit alpha [K12318; EC 4.6.1.2]
136144118: guanylate cyclase soluble subunit beta [K12319; EC 4.6.1.2]
GUCY1B1 (136145546): guanylate cyclase soluble subunit beta [K12319; EC 4.6.1.2]
NOS1 (136145735): nitric-oxide synthase, brain [K13240; EC 1.14.13.39]
136176466: carboxyl-terminal PDZ ligand of neuronal nitric oxide synthase protein [K16513]
PRKG2 (136152836): cGMP-dependent protein kinase 2 [K19477; EC 2.7.11.12]
PRKCB (136157384): classical protein kinase C beta type [K19662; EC 2.7.11.13]
PRKCG (136158932): classical protein kinase C gamma type [K19663; EC 2.7.11.13]
PER1 (136148971): period circadian protein 1 [K21944]
PER3 (136168412): period circadian protein 3 [K21945]
